L-valine biosynthesis in Chelonobacter oris

Class: Amino-acid biosynthesis. Proteins placed by automatic annotation (unreviewed entries).

Sub-pathway: L-valine from pyruvate
Step 1 of 4: acetolactate synthase (EC 2.2.1.6). Genes: ilvH (OA57_08800, A0A0A3AKA1), OA57_08795 (A0A0A3ARP2), OA57_05440 (A0A0A3BAJ4)
  2 pyruvate + H(+) = (2S)-2-acetolactate + CO2 [RHEA:25249]
Step 2 of 4: ketol-acid reductoisomerase (NADP(+)) (EC 1.1.1.86); ketol-acid reductoisomerase [NAD(P)(+)] (EC 1.1.1.383). Genes: ilvC (OA57_07110, A0A0A3B9N3)
  (2R)-2,3-dihydroxy-3-methylbutanoate + NADP(+) = (2S)-2-acetolactate + NADPH + H(+) [RHEA:22068]
  (2R,3R)-2,3-dihydroxy-3-methylpentanoate + NADP(+) = (S)-2-ethyl-2-hydroxy-3-oxobutanoate + NADPH + H(+) [RHEA:13493]
Step 3 of 4: dihydroxy-acid dehydratase (EC 4.2.1.9). Genes: ilvD (OA57_05450, A0A0A3AMM5)
  (2R)-2,3-dihydroxy-3-methylbutanoate = 3-methyl-2-oxobutanoate + H2O [RHEA:24809]
  (2R,3R)-2,3-dihydroxy-3-methylpentanoate = (S)-3-methyl-2-oxopentanoate + H2O [RHEA:27694]
Step 4 of 4: branched-chain-amino-acid transaminase (EC 2.6.1.42). Genes: OA57_03085 (A0A0A3AVY8)
  L-isoleucine + 2-oxoglutarate = (S)-3-methyl-2-oxopentanoate + L-glutamate [RHEA:24801]
  L-leucine + 2-oxoglutarate = 4-methyl-2-oxopentanoate + L-glutamate [RHEA:18321]
  L-valine + 2-oxoglutarate = 3-methyl-2-oxobutanoate + L-glutamate [RHEA:24813]
